Mitophagy - yeast in Brettanomyces bruxellensis
Subsystem of ecModel_batch (Yeast-Species-GEMs, ec_Dekkera_bruxellensis_GEM), a genome-scale metabolic model of Brettanomyces bruxellensis. It holds 16 reactions and 1 gene.

1. PI 4-P 5-kinase (1-16:0, 2-16:1), nucleus (r_2860), EC 2.7.1.68
   ATP + 1-phosphatidyl-1D-myo-inositol 4-phosphate (1-16:0, 2-16:1) → ADP + H+ + 1-phosphatidyl-1D-myo-inositol 4,5-bisphosphate (1-16:0, 2-16:1)  (nucleus)
   Genes: MSS4 [A0A3F2Y4J0_DEKBR]

2. PI 4-P 5-kinase (1-16:1, 2-16:1), nucleus (r_2861), EC 2.7.1.68
   ATP + 1-phosphatidyl-1D-myo-inositol 4-phosphate (1-16:1, 2-16:1) → ADP + H+ + 1-phosphatidyl-1D-myo-inositol 4,5-bisphosphate (1-16:1, 2-16:1)  (nucleus)
   Genes: MSS4 [A0A3F2Y4J0_DEKBR]

3. PI 4-P 5-kinase (1-18:0, 2-16:1), nucleus (r_2862), EC 2.7.1.68
   ATP + 1-phosphatidyl-1D-myo-inositol 4-phosphate (1-18:0, 2-16:1) → ADP + H+ + 1-phosphatidyl-1D-myo-inositol 4,5-bisphosphate (1-18:0, 2-16:1)  (nucleus)
   Genes: MSS4 [A0A3F2Y4J0_DEKBR]

4. PI 4-P 5-kinase (1-18:1, 2-16:1), nucleus (r_2863), EC 2.7.1.68
   ATP + 1-phosphatidyl-1D-myo-inositol 4-phosphate (1-18:1, 2-16:1) → ADP + H+ + 1-phosphatidyl-1D-myo-inositol 4,5-bisphosphate (1-18:1, 2-16:1)  (nucleus)
   Genes: MSS4 [A0A3F2Y4J0_DEKBR]

5. PI 4-P 5-kinase (1-16:0, 2-18:1), nucleus (r_2864), EC 2.7.1.68
   ATP + 1-phosphatidyl-1D-myo-inositol 4-phosphate (1-16:0, 2-18:1) → ADP + H+ + 1-phosphatidyl-1D-myo-inositol 4,5-bisphosphate (1-16:0, 2-18:1)  (nucleus)
   Genes: MSS4 [A0A3F2Y4J0_DEKBR]

6. PI 4-P 5-kinase (1-16:1, 2-18:1), nucleus (r_2865), EC 2.7.1.68
   ATP + 1-phosphatidyl-1D-myo-inositol 4-phosphate (1-16:1, 2-18:1) → ADP + H+ + 1-phosphatidyl-1D-myo-inositol 4,5-bisphosphate (1-16:1, 2-18:1)  (nucleus)
   Genes: MSS4 [A0A3F2Y4J0_DEKBR]

7. PI 4-P 5-kinase (1-18:0, 2-18:1), nucleus (r_2866), EC 2.7.1.68
   ATP + 1-phosphatidyl-1D-myo-inositol 4-phosphate (1-18:0, 2-18:1) → ADP + H+ + 1-phosphatidyl-1D-myo-inositol 4,5-bisphosphate (1-18:0, 2-18:1)  (nucleus)
   Genes: MSS4 [A0A3F2Y4J0_DEKBR]

8. PI 4-P 5-kinase (1-18:1, 2-18:1), nucleus (r_2867), EC 2.7.1.68
   ATP + 1-phosphatidyl-1D-myo-inositol 4-phosphate (1-18:1, 2-18:1) → ADP + H+ + 1-phosphatidyl-1D-myo-inositol 4,5-bisphosphate (1-18:1, 2-18:1)  (nucleus)
   Genes: MSS4 [A0A3F2Y4J0_DEKBR]

9. PI 4-P 5-kinase (1-16:0, 2-16:1), cell envelope (r_2868), EC 2.7.1.68
   ATP + 1-phosphatidyl-1D-myo-inositol 4-phosphate (1-16:0, 2-16:1) → H+ + ADP + 1-phosphatidyl-1D-myo-inositol 4,5-bisphosphate (1-16:0, 2-16:1)  (cell envelope)
   Genes: MSS4 [A0A3F2Y4J0_DEKBR]

10. PI 4-P 5-kinase (1-16:1, 2-16:1), cell envelope (r_2869), EC 2.7.1.68
   ATP + 1-phosphatidyl-1D-myo-inositol 4-phosphate (1-16:1, 2-16:1) → H+ + ADP + 1-phosphatidyl-1D-myo-inositol 4,5-bisphosphate (1-16:1, 2-16:1)  (cell envelope)
   Genes: MSS4 [A0A3F2Y4J0_DEKBR]

11. PI 4-P 5-kinase (1-18:0, 2-16:1), cell envelope (r_2870), EC 2.7.1.68
   ATP + 1-phosphatidyl-1D-myo-inositol 4-phosphate (1-18:0, 2-16:1) → H+ + ADP + 1-phosphatidyl-1D-myo-inositol 4,5-bisphosphate (1-18:0, 2-16:1)  (cell envelope)
   Genes: MSS4 [A0A3F2Y4J0_DEKBR]

12. PI 4-P 5-kinase (1-18:1, 2-16:1), cell envelope (r_2871), EC 2.7.1.68
   ATP + 1-phosphatidyl-1D-myo-inositol 4-phosphate (1-18:1, 2-16:1) → H+ + ADP + 1-phosphatidyl-1D-myo-inositol 4,5-bisphosphate (1-18:1, 2-16:1)  (cell envelope)
   Genes: MSS4 [A0A3F2Y4J0_DEKBR]

13. PI 4-P 5-kinase (1-16:0, 2-18:1), cell envelope (r_2872), EC 2.7.1.68
   ATP + 1-phosphatidyl-1D-myo-inositol 4-phosphate (1-16:0, 2-18:1) → H+ + ADP + 1-phosphatidyl-1D-myo-inositol 4,5-bisphosphate (1-16:0, 2-18:1)  (cell envelope)
   Genes: MSS4 [A0A3F2Y4J0_DEKBR]

14. PI 4-P 5-kinase (1-16:1, 2-18:1), cell envelope (r_2873), EC 2.7.1.68
   ATP + 1-phosphatidyl-1D-myo-inositol 4-phosphate (1-16:1, 2-18:1) → H+ + ADP + 1-phosphatidyl-1D-myo-inositol 4,5-bisphosphate (1-16:1, 2-18:1)  (cell envelope)
   Genes: MSS4 [A0A3F2Y4J0_DEKBR]

15. PI 4-P 5-kinase (1-18:0, 2-18:1), cell envelope (r_2874), EC 2.7.1.68
   ATP + 1-phosphatidyl-1D-myo-inositol 4-phosphate (1-18:0, 2-18:1) → H+ + ADP + 1-phosphatidyl-1D-myo-inositol 4,5-bisphosphate (1-18:0, 2-18:1)  (cell envelope)
   Genes: MSS4 [A0A3F2Y4J0_DEKBR]

16. PI 4-P 5-kinase (1-18:1, 2-18:1), cell envelope (r_2875), EC 2.7.1.68
   ATP + 1-phosphatidyl-1D-myo-inositol 4-phosphate (1-18:1, 2-18:1) → H+ + ADP + 1-phosphatidyl-1D-myo-inositol 4,5-bisphosphate (1-18:1, 2-18:1)  (cell envelope)
   Genes: MSS4 [A0A3F2Y4J0_DEKBR]